Pathway: Aminoacyl-tRNA biosynthesis - Pseudomonas bubulae
KEGG pathway pbub00970
Organism: Pseudomonas bubulae (Prokaryotes > Bacteria > other Gammaproteobacteria > Pseudomonas)
Projected from a reference pathway through KEGG orthologs, so not all of it need apply to this organism.
Only part of this genome's gene assignments is listed here.
Class: Genetic Information Processing > Translation

Reactions:
  L-Tyrosine => L-Tyrosyl-tRNA(Tyr). ATP + L-Tyrosine + tRNA(Tyr) <=> AMP + Diphosphate + L-Tyrosyl-tRNA(Tyr) (R02918, EC 6.1.1.1). Catalysed by tyrosyl-tRNA synthetase: tyrS (V6B39_06290).
  L-Alanine => L-Alanyl-tRNA. ATP + L-Alanine + tRNA(Ala) <=> AMP + Diphosphate + L-Alanyl-tRNA (R03038, EC 6.1.1.7). Catalysed by alanyl-tRNA synthetase: alaS (V6B39_21200).
  L-Arginine => L-Arginyl-tRNA(Arg). ATP + L-Arginine + tRNA(Arg) <=> AMP + Diphosphate + L-Arginyl-tRNA(Arg) (R03646, EC 6.1.1.19). Catalysed by arginyl-tRNA synthetase: argS (V6B39_02325).
  L-Asparaginyl-tRNA(Asn) => L-Aspartyl-tRNA(Asn). L-Asparaginyl-tRNA(Asn) + L-Glutamate + Orthophosphate + ADP <=> L-Aspartyl-tRNA(Asn) + L-Glutamine + ATP + H2O (R04212, EC 6.3.5.6). Catalysed by aspartyl-tRNA(Asn)/glutamyl-tRNA(Gln) amidotransferase subunit A: gatA (V6B39_22995); aspartyl-tRNA(Asn)/glutamyl-tRNA(Gln) amidotransferase subunit B: gatB (V6B39_23000); aspartyl-tRNA(Asn)/glutamyl-tRNA(Gln) amidotransferase subunit C: gatC (V6B39_22990).
  L-Cysteine => L-Cysteinyl-tRNA(Cys). ATP + L-Cysteine + tRNA(Cys) <=> AMP + Diphosphate + L-Cysteinyl-tRNA(Cys) (R03650, EC 6.1.1.16). Catalysed by cysteinyl-tRNA synthetase: cysS (V6B39_20325).
  L-Glutamine => Glutaminyl-tRNA. ATP + L-Glutamine + tRNA(Gln) <=> AMP + Diphosphate + Glutaminyl-tRNA (R03652, EC 6.1.1.18). Catalysed by glutaminyl-tRNA synthetase: V6B39_20330.
  Glutaminyl-tRNA => L-Glutamyl-tRNA(Gln). Glutaminyl-tRNA + L-Glutamate + Orthophosphate + ADP <=> L-Glutamyl-tRNA(Gln) + L-Glutamine + ATP + H2O (R03905, EC 6.3.5.7). Catalysed by aspartyl-tRNA(Asn)/glutamyl-tRNA(Gln) amidotransferase subunit A: gatA; aspartyl-tRNA(Asn)/glutamyl-tRNA(Gln) amidotransferase subunit B: gatB; aspartyl-tRNA(Asn)/glutamyl-tRNA(Gln) amidotransferase subunit C: gatC.
  Glycine => Glycyl-tRNA(Gly). ATP + Glycine + tRNA(Gly) <=> AMP + Diphosphate + Glycyl-tRNA(Gly) (R03654, EC 6.1.1.14). Catalysed by glycyl-tRNA synthetase alpha chain: glyQ (V6B39_04035); glycyl-tRNA synthetase beta chain: glyS (V6B39_04030).
  L-Histidine => L-Histidyl-tRNA(His). ATP + L-Histidine + tRNA(His) <=> AMP + Diphosphate + L-Histidyl-tRNA(His) (R03655, EC 6.1.1.21). Catalysed by histidyl-tRNA synthetase: hisS (V6B39_08830).
  L-Isoleucine => L-Isoleucyl-tRNA(Ile). ATP + L-Isoleucine + tRNA(Ile) <=> AMP + Diphosphate + L-Isoleucyl-tRNA(Ile) (R03656, EC 6.1.1.5). Catalysed by isoleucyl-tRNA synthetase: ileS (V6B39_07780).
  L-Leucine => L-Leucyl-tRNA. ATP + L-Leucine + tRNA(Leu) <=> AMP + Diphosphate + L-Leucyl-tRNA (R03657, EC 6.1.1.4). Catalysed by leucyl-tRNA synthetase: leuS (V6B39_07070).
  L-Lysine => L-Lysyl-tRNA. ATP + L-Lysine + tRNA(Lys) <=> AMP + Diphosphate + L-Lysyl-tRNA (R03658, EC 6.1.1.6). Catalysed by lysyl-tRNA synthetase, class II: lysS (V6B39_22115).
  L-Methionine => L-Methionyl-tRNA. ATP + L-Methionine + tRNA(Met) <=> AMP + Diphosphate + L-Methionyl-tRNA (R03659, EC 6.1.1.10). Catalysed by methionyl-tRNA synthetase: metG (V6B39_09260).
  L-Methionyl-tRNA + 10-Formyltetrahydrofolate <=> Tetrahydrofolate + N-Formylmethionyl-tRNA (R03940, EC 2.1.2.9). Catalysed by methionyl-tRNA formyltransferase: fmt (V6B39_04065).
  L-Phenylalanine => L-Phenylalanyl-tRNA(Phe). ATP + L-Phenylalanine + tRNA(Phe) <=> AMP + Diphosphate + L-Phenylalanyl-tRNA(Phe) (R03660, EC 6.1.1.20). Catalysed by phenylalanyl-tRNA synthetase alpha chain: pheS (V6B39_18440); phenylalanyl-tRNA synthetase beta chain: pheT (V6B39_18435).
  L-Serine => L-Seryl-tRNA(Ser). ATP + L-Serine + tRNA(Ser) <=> AMP + Diphosphate + L-Seryl-tRNA(Ser) (R03662, EC 6.1.1.11). Catalysed by seryl-tRNA synthetase: serS (V6B39_11935).
  L-Threonine => L-Threonyl-tRNA(Thr). ATP + L-Threonine + tRNA(Thr) <=> AMP + Diphosphate + L-Threonyl-tRNA(Thr) (R03663, EC 6.1.1.3). Catalysed by threonyl-tRNA synthetase: thrS (V6B39_18460).
  L-Valine => L-Valyl-tRNA(Val). ATP + L-Valine + tRNA(Val) <=> AMP + Diphosphate + L-Valyl-tRNA(Val) (R03665, EC 6.1.1.9). Catalysed by valyl-tRNA synthetase: V6B39_22410.
  L-Aspartate => L-Aspartyl-tRNA(Asp). tRNA(Asp) + L-Aspartate + ATP <=> L-Aspartyl-tRNA(Asp) + Diphosphate + AMP (R05577, EC 6.1.1.12). Catalysed by aspartyl-tRNA synthetase: aspS (V6B39_20685).
  L-Glutamate => L-Glutamyl-tRNA(Glu). tRNA(Glu) + L-Glutamate + ATP <=> L-Glutamyl-tRNA(Glu) + Diphosphate + AMP (R05578, EC 6.1.1.17). Catalysed by glutamyl-tRNA synthetase: gltX (V6B39_12525).
  L-Serine => L-Seryl-tRNA(Sec). ATP + L-Serine + tRNA(Sec) <=> AMP + Diphosphate + L-Seryl-tRNA(Sec) (R08218, EC 6.1.1.11). Catalysed by seryl-tRNA synthetase: serS.

Other genes on the map:
  V6B39_07855: tRNA-Asn [K14220]
  V6B39_07875: tRNA-Asn [K14220]
  V6B39_10230: tRNA-Asp [K14221]
  V6B39_10250: tRNA-Asp [K14221]
  V6B39_13490: tRNA-Asp [K14221]
  V6B39_07870: tRNA-Pro [K14232]
